Organism: Gossypium hirsutum
Source: MapMan bin assignment (PLAZA 5.0)

Genes assigned to this bin (6):
Gohir.A08G075800 Gohir.D12G134600 Gohir.A08G042400 Gohir.A12G130700 Gohir.D08G085200 Gohir.D08G052200

MapMan bin: Cellular respiration > oxidative phosphorylation > NADH dehydrogenase complex > non-core modules > component NduFS5
Identifier: 2.4.1.4.4
Parent bin: Cellular respiration > oxidative phosphorylation > NADH dehydrogenase complex > non-core modules
